One subsystem of EMBL GEMs Cohnella kolymensis VKM B 2846, a genome-scale metabolic model of Cohnella kolymensis VKM B 2846: 9 reactions and 5 genes.
The model file names no subsystems; reactions are grouped by the subsystem or pathway that their identifiers have in BiGG, VMH, KEGG or MetaCyc, so a group may be only a fragment of its pathway.

1. Murein D,D-carboxypeptidase (murein5p3p) (periplasm), EC 3.4.16.4
   H2O + Two linked disacharide pentapeptide and tripeptide murein units (uncrosslinked, middle of chain) -> D-Alanine + Two linked disacharide tetrapeptide and tripeptide murein units (uncrosslinked, middle of chain)  (periplasm)
   Genes: WP_082034350.1

2. Murein L,D-carboxypeptidase (murein4p3p) (periplasm), EC 3.4.17.13
   H2O + Two linked disacharide tetrapeptide and tripeptide murein units (uncrosslinked, middle of chain) -> D-Alanine + Two linked disacharide tripeptide murein units (uncrosslinked, middle of chain)  (periplasm)

3. Murein polymerizing transglycosylase
   2 Undecaprenyl-diphospho-N-acetylmuramoyl-(N-acetylglucosamine)-L-ala-D-glu-meso-2,6-diaminopimeloyl-D-ala-D-ala [cytosol] -> 2 H+ [cytosol] + 2 Undecaprenyl diphosphate [cytosol] + Two linked disacharide pentapeptide murein units (uncrosslinked, middle of chain) [periplasm]
   Genes: WP_041066593.1 or WP_082034309.1

4. Murein crosslinking transpeptidase 1A:(A2pm->D-ala) (periplasm)
   Two linked disacharide pentapeptide murein units (uncrosslinked, middle of chain) -> D-Alanine + Two disacharide linked murein units, pentapeptide crosslinked tetrapeptide (A2pm->D-ala) (middle of chain)  (periplasm)
   Genes: WP_041062099.1 or WP_052475803.1

5. Murein D,D-carboxypeptidase (murein5px4p) (periplasm), EC 3.4.16.4
   H2O + Two disacharide linked murein units, pentapeptide crosslinked tetrapeptide (A2pm->D-ala) (middle of chain) -> D-Alanine + Two disacharide linked murein units, tetrapeptide corsslinked tetrapeptide (A2pm->D-ala) (middle of chain)  (periplasm)
   Genes: WP_082034350.1

6. Murein crosslinking transpeptidase 1B:(A2pm->A2pm) (periplasm)
   Two linked disacharide pentapeptide murein units (uncrosslinked, middle of chain) -> D-Alanyl-D-alanine + Two disacharide linked murein units, pentapeptide corsslinked tripeptide (A2pm->A2pm) (middle of chain)  (periplasm)
   Genes: WP_041062099.1

7. Murein D,D-carboxypeptidase (murein5p5p) (periplasm), EC 3.4.16.4
   H2O + Two linked disacharide pentapeptide murein units (uncrosslinked, middle of chain) -> D-Alanine + Two linked disacharide pentapeptide and tetrapeptide murein units (uncrosslinked, middle of chain)  (periplasm)
   Genes: WP_082034350.1

8. Murein D,D-carboxypeptidase (murein5p4p) (periplasm), EC 3.4.16.4
   H2O + Two linked disacharide pentapeptide and tetrapeptide murein units (uncrosslinked, middle of chain) -> D-Alanine + Two linked disacharide tetrapeptide murein units (uncrosslinked, middle of chain)  (periplasm)
   Genes: WP_082034350.1

9. Murein L,D-carboxypeptidase (murein4p4p) (periplasm), EC 3.4.17.13
   H2O + Two linked disacharide tetrapeptide murein units (uncrosslinked, middle of chain) -> D-Alanine + Two linked disacharide tetrapeptide and tripeptide murein units (uncrosslinked, middle of chain)  (periplasm)

Genes: WP_041062099.1, WP_052475803.1, WP_082034350.1, WP_041066593.1, WP_082034309.1

Subsystem: Murein Biosynthesis